(S)-allantoin degradation in Vibrio gigantis

Class: Nitrogen metabolism. Proteins placed by automatic annotation (unreviewed entries).

Sub-pathway: (S)-ureidoglycolate from allantoate (aminidohydrolase route)
Step 1 of 1: allantoicase (EC 3.5.3.4). Genes: alc (F4W18_03055, A0A5M9P8Y2)
  allantoate + H2O = (S)-ureidoglycolate + urea [RHEA:11016]

Not placed at a step:
Member: ureidoglycolate lyase (EC 4.3.2.3). Genes: allA (F4W18_03060, A0A5M9P674)
  (S)-ureidoglycolate = urea + glyoxylate [RHEA:11304]
